iIN800 (YeastsModels): genome-scale metabolic model of Saccharomyces cerevisiae S288C

The model has 1706 reactions, 985 metabolites and 707 genes. Metabolites by compartment: cytosol 645, mitochondrion 209, extracellular space 131.

Subsystems (reactions, genes):
- Transport, extracellular: 303, 82
- Exchange reactions: 263, 0
- Fatty acid biosynthesis: 80, 17
- Transport, mitochondrial: 74, 19
- Salvage pathways: 66, 18
- Phenylalanine, tyrosine, and tryptophan biosynthesis (aromatic amino acids): 53, 29
- Phospholipid biosynthesis: 53, 41
- Fatty acid degradation: 46, 6
- Cytosolic fatty acid synthesis: 45, 3
- tRNA synthesis: 37, 37
- Sphingoglycolipid metabolism: 37, 19
- Glycolysis / Gluconeogenesis: 37, 23
- Pyrimidine metabolism: 35, 24
- Purine metabolism: 34, 23
- Sterol biosynthesis: 34, 26
- Glycine, serine, and threonine metabolism: 24, 20
- Glutamate metabolism (aminosugars metabolism): 21, 16
- Pentose phosphate pathway: 21, 16
- Pyruvate metabolism: 20, 18
- Arginine metabolism: 20, 18
- Galactose metabolism: 20, 12
- Glycerol metabolism (glycerolipid metabolism): 19, 17
- Folate metabolism: 18, 9
- Mitochondrial type II fatty acid synthase: 18, 4
- Oxidative phosphorylation: 18, 15
- Pantothenate and CoA metabolism: 17, 8
- Branched chain amino acid metabolism (valine, leucine, and isoleucine): 16, 8
- Thiamine (vitamin B1) metabolism: 16, 5
- Citrate cycle (TCA cycle): 15, 12
- Glycoprotein metabolism: 15, 15
- Quinone biosynthesis: 14, 12
- NAD biosynthesis: 14, 8
- Nicotinic acid synthesis from TRP: 13, 9
- Methionine metabolism: 12, 9
- Cysteine metabolism: 11, 9
- Riboflavin metabolism: 11, 6
- Pyridoxine (vitamin B6) metabolism: 11, 3
- Alanine and aspartate metabolism: 10, 10
- Histidine biosynthesis: 10, 10
- One carbon pool by folate: 9, 5
- Anaplerotic reactions: 9, 9
- Porphyrin metabolism: 9, 9
- Histidine metabolism: 9, 7
- Lysine metabolism: 9, 5
- Proline biosynthesis: 9, 4
- Trehalose metabolism: 7, 7
- Starch and sucrose metabolism: 7, 7
- Glutathione metabolism: 7, 7
- Other: 7, 0
- Fructose and mannose metabolism: 7, 6
- Asparagine metabolism: 4, 4
- Aminosugars metabolism: 4, 4
- Glycogen metabolism: 4, 4
- Metabolism of other sugars: 4, 3
- Nitrogen metabolism: 3, 2
- Methane metabolism: 3, 3
- Glyoxalate and dicarboxylate metabolism: 3, 3
- Proteins, peptides and amino acids metabolism: 3, 3
- Beta-alanine metabolism: 2, 1
- Arabinose metabolism: 2, 1
- Cyanoamino acid metabolism: 2, 1
- Glycerol phosphate shuttle: 2, 0

Biomass reaction Model-specific reaction, used to group lipid formation for biomass production (carbon limited): 15.31 1-phosphatidyl-1D-myo-inositols_C11H17O13PR2 + 0.56 4,4-dimethylzymosterol_C29H48O + 2.06 acyl acids + 0.96 episterol_C28H46O + 1.25 ergosta-5,7,22,24(28)-tetraen-3beta-ol_C28H42O + 56.03 ergosterol_C28H44O + 8.12 ergosterol ester_C29H43O2R + 1.14 fecosterol_C28H46O + 0.66 inositol-mannose-P-inositol-P-D-ceramide + 3.51 inositol-mannose-P-inositol-P-P-ceramide + 0.32 lanosterol_C30H50O + 28.84 phosphatidylcholines_C10H19NO8PR2 + 6.97 phosphatidylethanolamines_C7H12NO8PR2 + 3.73 phosphatidylserine_C8H12NO10PR2 + 7.81 triglycerides_C6H5O6R3 + 0.15 zymosterol_C27H44O => 10000 lipids

Biomass reaction Biomass production, carbon limited: 1.1358 1,3-beta-D-glucan_(C6H10O5)n + 0.023371 alpha,alpha-trehalose_C12H22O11 + 0.051 AMP_C10H14N5O7P + 59.276 ATP_C10H16N5O13P3 + 0.05 CMP_C9H14N3O8P + 0.003587 dAMP_C10H14N5O6P + 0.002432 dCMP_C9H14N3O7P + 0.002432 dGMP_C10H14N5O7P + 0.003587 dTMP_C10H15N2O8P + 0.32518 glycine_C2H5NO2 + 0.51852 glycogen + 0.051 GMP_C10H14N5O8P + 0.35734 L-alanine_C3H7NO2 + 0.13579 L-arginine_C6H14N4O2 + 0.17152 L-asparagine_C4H8N2O3 + 0.17152 L-aspartate_C4H7NO4 + 0.04288 L-cysteine_C3H7NO2S + 0.268 L-glutamate_C5H9NO4 + 0.268 L-glutamine_C5H10N2O3 + 0.075041 L-histidine_C6H9N3O2 + 0.17152 L-isoleucine_C6H13NO2 + 0.25014 L-leucine_C6H13NO2 + 0.23942 L-lysine_C6H14N2O2 + 0.050027 L-methionine_C5H11NO2S + 0.11435 L-phenylalanine_C9H11NO2 + 0.12864 L-proline_C5H9NO2 + 0.25371 L-serine_C3H7NO3 + 0.19653 L-threonine_C4H9NO3 + 0.028 L-tryptophan_C11H12N2O2 + 0.096481 L-tyrosine_C9H11NO3 + 0.25728 L-valine_C5H11NO2 + 0.0001 lipids + 0.82099 mannan_C6H10O5 + 0.02 sulfate_H2O4S + 0.067 UMP_C9H13N2O9P => 59.276 ADP_C10H15N5O10P2 + biomass + 59.305 phosphate_H3O4P